Lipid metabolism > lipid degradation > phospholipase activities > phospholipase A2 activities > phospholipase A2 (pPLA2-III)
Allium sativum, MapMan bin assignment (PLAZA 5.0)

Identifier: 5.7.2.2.4
Parent bin: Lipid metabolism > lipid degradation > phospholipase activities > phospholipase A2 activities

Genes assigned to this bin (10):
- Asa1G04559
- Asa1G04565
- Asa1G04572
- Asa1G04578
- Asa1G04579
- Asa1G04580
- Asa1G04581
- Asa4G03971
- Asa7G01543
- Asa7G01544
